Propanoate degradation in Afifella marina DSM 2698

Class: Organic acid metabolism. Proteins placed by automatic annotation (unreviewed entries).

Member: methylisocitrate lyase (EC 4.1.3.30). Genes: SAMN03080610_03016 (A0A1G5P124)
  (2S,3R)-3-hydroxybutane-1,2,3-tricarboxylate = pyruvate + succinate [RHEA:16809]
